Organism: Peptostreptococcus russellii. Proteins placed by automatic annotation (unreviewed entries).

Other members. Genes: SAMN05216454_10316 (A0A1H8G118)

Pathway: menaquinone biosynthesis (quinol/quinone metabolism) in Peptostreptococcus russellii.
